A KEGG organism pathway
Organism: Hymenobacter weizhouensis (Prokaryotes > Bacteria > Bacteroidota > Hymenobacter)
Genes are placed on KEGG's reference pathway by orthology. The organism may not use every step.
Only part of this genome's gene assignments is listed here.

Reactions
  L-Glutamate <=> Ammonia + 2-Oxoglutarate. L-Glutamate + NAD+ + H2O <=> 2-Oxoglutarate + Ammonia + NADH + H+ (R00243, EC 1.4.1.3). Catalysed by glutamate dehydrogenase (NAD(P)+): OIS53_12450.
  L-Glutamate <=> Ammonia + 2-Oxoglutarate. L-Glutamate + NADP+ + H2O <=> 2-Oxoglutarate + Ammonia + NADPH + H+ (R00248, EC 1.4.1.3). Catalysed by glutamate dehydrogenase (NAD(P)+): OIS53_12450.
  L-Glutamine => Ammonia + L-Glutamate. L-Glutamine + H2O <=> L-Glutamate + Ammonia (R00256, EC 3.5.1.2, 6.3.5.5). Catalysed by carbamoyl-phosphate synthase large subunit: carB (OIS53_00430); carbamoyl-phosphate synthase small subunit: carA (OIS53_00440); phosphoribosylformylglycinamidine synthase subunit PurQ / glutaminase: OIS53_16890.
  L-Glutamine => Carbamoyl phosphate. 2 ATP + L-Glutamine + HCO3- + H2O <=> 2 ADP + Orthophosphate + L-Glutamate + Carbamoyl phosphate (R00575, EC 6.3.5.5). Catalysed by carbamoyl-phosphate synthase large subunit: carB; carbamoyl-phosphate synthase small subunit: carA.
  L-Glutamine => D-Glucosamine 6-phosphate. L-Glutamine + D-Fructose 6-phosphate <=> L-Glutamate + D-Glucosamine 6-phosphate (R00768, EC 2.6.1.16). Catalysed by glutamine---fructose-6-phosphate transaminase (isomerizing): glmS (OIS53_14490).
  L-Glutamine => 5-Phosphoribosylamine. 5-Phosphoribosylamine + Diphosphate + L-Glutamate <=> L-Glutamine + 5-Phospho-alpha-D-ribose 1-diphosphate + H2O (R01072, EC 2.4.2.14). Catalysed by amidophosphoribosyltransferase: purF (OIS53_16910).
  L-Aspartate => Fumarate. L-Aspartate <=> Fumarate + Ammonia (R00490, EC 4.3.1.1). Catalysed by aspartate ammonia-lyase: aspA (OIS53_15140).
  L-Aspartate <=> L-Asparagine. ATP + L-Aspartate + L-Glutamine + H2O <=> AMP + Diphosphate + L-Asparagine + L-Glutamate (R00578, EC 6.3.5.4). Catalysed by asparagine synthase (glutamine-hydrolysing): asnB (OIS53_10205).
  N6-(1,2-Dicarboxyethyl)-AMP => Fumarate. N6-(1,2-Dicarboxyethyl)-AMP <=> Fumarate + AMP (R01083, EC 4.3.2.2). Catalysed by adenylosuccinate lyase: purB (OIS53_01215).
  L-Aspartate => N-(L-Arginino)succinate. ATP + L-Citrulline + L-Aspartate <=> AMP + Diphosphate + N-(L-Arginino)succinate (R01954, EC 6.3.4.5). Catalysed by argininosuccinate synthase: argG (OIS53_09160).
  N-(L-Arginino)succinate => Fumarate. N-(L-Arginino)succinate <=> Fumarate + L-Arginine (R01086, EC 4.3.2.1). Catalysed by argininosuccinate lyase: argH (OIS53_09190).

The pathway described above: Alanine, aspartate and glutamate metabolism - Hymenobacter weizhouensis
KEGG pathway hyu00250
Class: Metabolism > Amino acid metabolism
